Organism: Trochodendron aralioides
Source: MapMan bin assignment (PLAZA 5.0)

Genes assigned to this bin (2):
- TAR629G3434
- TAR624G0708

MapMan bin: Nucleotide metabolism > purines > ribonucleotide (RN) anabolism > glycinamide RN transformylase
Identifier: 6.1.1.3
Parent bin: Nucleotide metabolism > purines > ribonucleotide (RN) anabolism
